hairy cell leukemia
Mus musculus, Rat Genome Database disease ontology annotations

A chronic lymphocytic leukemia that is characterized by over production of B cells (lymphocytes) by the bone marrow where the B cells appear hairy under a microscope.

Identifier: DOID:285
Synonyms: hairy cell leukemias; Leukemic Reticuloendothelioses; leukemic reticuloendotheliosis
Parent terms: is a chronic lymphocytic leukemia
Evidence codes: ISO sequence orthology

Genes annotated directly (4):
- Il1rn (interleukin 1 receptor antagonist): treatment, ISO PMID:9613675
- Tnfsf8 (tumor necrosis factor (ligand) superfamily, member 8): ISO from CTD PMID:9058727
- Gpx1 (glutathione peroxidase 1): ISO PMID:8843970
- Map2k1 (mitogen-activated protein kinase kinase 1): ISO from CTD PMID:24241536
